RNA polymerase in Atopobium oral taxon 416 W9116

Genome GCF_018128285.1 (Actinomycetota); 6 of 16 orthologous groups present.

- RpoA, DNA-directed RNA polymerase, alpha subunit/40 kD subunit (COG0202): J4859_RS01330 (WP_212332084.1, 1487 aa), J4859_RS02340 (WP_212332466.1, 313 aa)
- RpoB, DNA-directed RNA polymerase, beta subunit/140 kD subunit (COG0085): J4859_RS01325 (WP_212332081.1, 1175 aa)
- RpoC, DNA-directed RNA polymerase, beta' subunit/160 kD subunit (COG0086): J4859_RS01330 (WP_212332084.1, 1487 aa)
- RpoD, DNA-directed RNA polymerase, sigma subunit (sigma70/sigma32) (COG0568): J4859_RS08420 (WP_212328990.1, 451 aa)
- RpoE, DNA-directed RNA polymerase specialized sigma subunit, sigma24 family (COG1595): J4859_RS14000 (WP_249113663.1, 426 aa)
- FliA, DNA-directed RNA polymerase specialized sigma subunit (COG1191): J4859_RS06510 (WP_212334412.1, 289 aa)
Not found in this genome: RpoE (COG3343), RpoEps (COG5503), RpoF (COG1460), RpoN (COG1508), RpoZ (COG1758), RPB5 (COG2012), RPB7 (COG1095), RPB9 (COG1594), RPB11 (COG1761), RPC10 (COG1996)
